Organism: Nonomuraea turkmeniaca. Proteins placed by automatic annotation (unreviewed entries).

Sub-pathway: (S)-allantoin from urate
Step 1 of 3: factor independent urate hydroxylase (EC 1.7.3.3). Genes: pucL (ETD86_34935, A0A5S4F5X6)
  urate + O2 + H2O = 5-hydroxyisourate + H2O2 [RHEA:21368]

Pathway: urate degradation (purine metabolism) in Nonomuraea turkmeniaca.
